Cofactor and Prosthetic Group Biosynthesis in Andreprevotia chitinilytica DSM 18519
Subsystem of EMBL GEMs Andreprevotia chitinilytica DSM 18519, a genome-scale metabolic model of Andreprevotia chitinilytica DSM 18519. It holds 140 reactions and 125 genes.
The model file names no subsystems; reactions are grouped by the subsystem or pathway that their identifiers have in BiGG, VMH, KEGG or MetaCyc, so a group may be only a fragment of its pathway.

reaction | equation | compartment | EC | gene rule | PMID
ADCS: 4-amino-4-deoxychorismate synthase | Chorismate + L-Glutamine → 4-amino-4-deoxychorismate + L-Glutamate | cytosol | 2.6.1.85 | - | -
ADCL: 4-aminobenzoate synthase | 4-amino-4-deoxychorismate → 4-Aminobenzoate + H+ + Pyruvate | cytosol | 4.1.3.38 | WP_035055159.1 or WP_051710716.1 | -
DHPS2: Dihydropteroate synthase | 4-Aminobenzoate + 6-hydroxymethyl-dihydropterin pyrophosphate → Dihydropteroate + Diphosphate | cytosol | 2.5.1.15 | WP_035053330.1 | -
DHFS: Dihydrofolate synthase | ATP + Dihydropteroate + L-Glutamate → ADP + 7,8-Dihydrofolate + H+ + Phosphate | cytosol | 6.3.2.17 | WP_035054139.1 | -
DHFR: Dihydrofolate reductase | 7,8-Dihydrofolate + H+ + NADPH ⇌ NADP+ + 5,6,7,8-Tetrahydrofolate | cytosol | 1.5.1.3 | WP_035055540.1 | -
DXPS: 1-deoxy-D-xylulose 5-phosphate synthase | Glyceraldehyde 3-phosphate + H+ + Pyruvate → CO2 + 1-deoxy-D-xylulose 5-phosphate | cytosol | 2.2.1.7 | WP_035055246.1 | -
DXPRIi: 1-deoxy-D-xylulose reductoisomerase | 1-deoxy-D-xylulose 5-phosphate + H+ + NADPH → 2-C-methyl-D-erythritol 4-phosphate + NADP+ | cytosol | 1.1.1.267 | WP_035055349.1 | -
MEPCT: 2-C-methyl-D-erythritol 4-phosphate cytidylyltransferase | 2-C-methyl-D-erythritol 4-phosphate + CTP + H+ → 4-(cytidine 5'-diphospho)-2-C-methyl-D-erythritol + Diphosphate | cytosol | 2.7.7.60 | WP_035059908.1 | -
CDPMEK: 4-(cytidine 5'-diphospho)-2-C-methyl-D-erythritol kinase | 4-(cytidine 5'-diphospho)-2-C-methyl-D-erythritol + ATP → 2-phospho-4-(cytidine 5'-diphospho)-2-C-methyl-D-erythritol + ADP + H+ | cytosol | 2.7.1.148 | WP_035057962.1 | -
MECDPS: 2-C-methyl-D-erythritol 2,4-cyclodiphosphate synthase | 2-phospho-4-(cytidine 5'-diphospho)-2-C-methyl-D-erythritol → 2-C-methyl-D-erythritol 2,4-cyclodiphosphate + CMP | cytosol | 4.6.1.12 | WP_035059906.1 | -
MECDPDH2: 2C-methyl-D-erythritol 2,4 cyclodiphosphate dehydratase | 2-C-methyl-D-erythritol 2,4-cyclodiphosphate + NADH → 1-hydroxy-2-methyl-2-(E)-butenyl 4-diphosphate + H2O + NAD+ | cytosol | - | WP_035051959.1 or WP_035054613.1 | -
DMPPS: 1-hydroxy-2-methyl-2-(E)-butenyl 4-diphosphate reductase (dmpp) | H+ + 1-hydroxy-2-methyl-2-(E)-butenyl 4-diphosphate + NADH → Dimethylallyl diphosphate + H2O + NAD+ | cytosol | 1.17.1.2 | WP_035054357.1 or WP_035057196.1 | -
DMATT: Dimethylallyltranstransferase | Dimethylallyl diphosphate + Isopentenyl diphosphate → Geranyl diphosphate + Diphosphate | cytosol | 2.5.1.1 | WP_035055244.1 | -
GRTT: Geranyltranstransferase | Geranyl diphosphate + Isopentenyl diphosphate → Farnesyl diphosphate + Diphosphate | cytosol | 2.5.1.10 | WP_035055149.1 or WP_035055244.1 | -
HEMEOS: Heme O synthase | Farnesyl diphosphate + H2O + Protoheme → Heme O + Diphosphate | cytosol | 2.5.1.- | WP_035054534.1 | -
OCTDPS: Octaprenyl pyrophosphate synthase | Farnesyl diphosphate + 5 Isopentenyl diphosphate → All-trans-Octaprenyl diphosphate + 5 Diphosphate | cytosol | 2.5.1.90 | WP_035059641.1 | -
DHNAOT: 1,4-dihydroxy-2-naphthoate octaprenyltransferase | 1,4-Dihydroxy-2-naphthoate + All-trans-Octaprenyl diphosphate → 2-Demethylmenaquinone 8 + CO2 + H+ + Diphosphate | cytosol | - | - | -
AMMQT8_2: S-adenosylmethione:2-demethylmenaquinone methyltransferase | 2-Demethylmenaquinone 8 + S-Adenosyl-L-methionine → S-Adenosyl-L-homocysteine + H+ + Menaquinone 8 | cytosol | - | WP_035052028.1 or WP_035059662.1 | -
ASPO4: L-aspartate oxidase | L-Aspartate + Menaquinone 8 → H+ + Iminoaspartate + Menaquinol 8 | cytosol | - | WP_035051469.1 | -
QULNS: Quinolinate synthase | Dihydroxyacetone phosphate + Iminoaspartate → 2 H2O + Phosphate + Quinolinate | cytosol | 2.5.1.72 | WP_035053055.1 | -
NNDPR: Nicotinate-nucleotide diphosphorylase (carboxylating) | 2 H+ + 5-Phospho-alpha-D-ribose 1-diphosphate + Quinolinate → CO2 + Nicotinate D-ribonucleotide + Diphosphate | cytosol | 2.4.2.19 | WP_035057472.1 | -
HBZOPT: Hydroxybenzoate octaprenyltransferase | 4-Hydroxybenzoate + All-trans-Octaprenyl diphosphate → 3-Octaprenyl-4-hydroxybenzoate + Diphosphate | cytosol | 2.5.1.39 | WP_035057784.1 | -
OPHBDC: Octaprenyl-hydroxybenzoate decarboxylase | 3-Octaprenyl-4-hydroxybenzoate + H+ → 2-Octaprenylphenol + CO2 | cytosol | 4.1.1.98 | WP_035052295.1 | -
OPHHX: 2-Octaprenylphenol hydroxylase | 2-Octaprenylphenol + 0.5 O2 → 2-Octaprenyl-6-hydroxyphenol | cytosol | - | WP_035059665.1 | -
UDCPDPS: Undecaprenyl diphosphate synthase | Farnesyl diphosphate + 8 Isopentenyl diphosphate → 8 Diphosphate + Undecaprenyl diphosphate | cytosol | 2.5.1, 2.5.1.31, 2.5.1. | WP_035055343.1 | -
IPDPS: 1-hydroxy-2-methyl-2-(E)-butenyl 4-diphosphate reductase (ipdp) | H+ + 1-hydroxy-2-methyl-2-(E)-butenyl 4-diphosphate + NADH → H2O + Isopentenyl diphosphate + NAD+ | cytosol | 1.17.1.2 | WP_035054357.1 or WP_035057196.1 | -
PDX5PS: Pyridoxine 5'-phosphate synthase | 1-deoxy-D-xylulose 5-phosphate + NAD+ + O-Phospho-4-hydroxy-L-threonine → CO2 + H+ + 2 H2O + NADH + Pyridoxine 5'-phosphate + Phosphate | cytosol | - | WP_035058854.1 and WP_035059973.1 | -
PDXPP: Pyridoxine 5-phosphate phosphatase | H2O + Pyridoxine 5'-phosphate → Phosphate + Pyridoxine | cytosol | 3.1.3.74 | WP_035059297.1 | -
THZPSN: Thiazole phosphate synthesis | ATP + L-Cysteine + 1-deoxy-D-xylulose 5-phosphate + L-Tyrosine → 4-Methyl-5-(2-phosphoethyl)-thiazole + L-Alanine + AMP + CO2 + H+ + H2O + Diphosphate + 4-Hydroxy-benzyl alcohol | cytosol | - | WP_035051544.1 | -
TMPPP: Thiamine-phosphate diphosphorylase | 2-Methyl-4-amino-5-hydroxymethylpyrimidine diphosphate + 4-Methyl-5-(2-phosphoethyl)-thiazole + H+ → Diphosphate + Thiamin monophosphate | cytosol | 2.5.1.3 | WP_035054787.1 | -
TMPK: Thiamine-phosphate kinase | ATP + Thiamin monophosphate → ADP + Thiamine diphosphate | cytosol | 2.7.4.16 | WP_035051544.1 | -
TDP: Thiamin pyrophosphatase | H2O + Thiamine diphosphate → H+ + Phosphate + Thiamin monophosphate | cytosol | 3.6.1.15 | WP_035052932.1 | -
ALATA_L2: Alanine transaminase | L-Alanine + Pyridoxal 5'-phosphate → Pyridoxamine 5'-phosphate + Pyruvate | cytosol | - | WP_035051531.1 | -
HYPOE: Hypothetical enyme | H2O + Pyridoxamine 5'-phosphate → Phosphate + Pyridoxamine | cytosol | 3.1.3.74 | WP_035059297.1 | -
PYAM5PO: Pyridoxamine 5'-phosphate oxidase | H2O + O2 + Pyridoxamine 5'-phosphate → Hydrogen peroxide + Ammonium + Pyridoxal 5'-phosphate | cytosol | 1.4.3.5 | - | -
ALATA_D2: D-alanine transaminase | D-Alanine + Pyridoxal 5'-phosphate → Pyridoxamine 5'-phosphate + Pyruvate | cytosol | - | WP_035051531.1 | -
PYDXPP: Pyridoxal 5-phosphate phosphatase | H2O + Pyridoxal 5'-phosphate → Phosphate + Pyridoxal | cytosol | 3.1.3.74 | WP_035053371.1 or WP_035059297.1 | -
PYDXK: Pyridoxal kinase | ATP + Pyridoxal → ADP + H+ + Pyridoxal 5'-phosphate | cytosol | 2.7.1.35 | - | -
THZPSN3: Thiazole phosphate synthesis | ATP + Dehydroglycine + 1-deoxy-D-xylulose 5-phosphate + H+ + IscS with bound sulfur + NADPH → 4-Methyl-5-(2-phosphoethyl)-thiazole + AMP + CO2 + 2 H2O + IscS sulfur acceptor protein + NADP+ + Diphosphate | cytosol | - | - | -
ICYSDS: ISC Cysteine desulfuration | L-Cysteine + IscS sulfur acceptor protein → L-Alanine + IscS with bound sulfur | cytosol | - | WP_035057394.1 | -
I2FE2SR: ISC [2Fe-2S] regeneration | [2Fe-1S] desulfurated iron-sulfur cluster + IscS with bound sulfur + IscU scaffold protein → 4 H+ + IscS sulfur acceptor protein + IscU with bound [2Fe-2S] cluster | cytosol | - | WP_035057394.1 and WP_035057397.1 | -
I2FE2SS2: ISC [2Fe-2S] Synthesis II | FADH2 + 2 Fe2+ + 2 IscS with bound sulfur + IscU with bound [2Fe-2S] cluster → FAD + 6 H+ + 2 IscS sulfur acceptor protein + IscU with two bound [2Fe-2S] clusters | cytosol | - | WP_035053293.1 and WP_035057394.1 and WP_035057397.1 | -
I4FE4SR: ISC [4Fe-4S] Reduction | FADH2 + 2 H+ + IscU with two bound [2Fe-2S] clusters → FAD + IscU with bound [4Fe-4S] cluster | cytosol | - | WP_035057397.1 | -
I4FE4ST: ISC [4Fe-4S] Transfer | 4 H+ + IscU with bound [4Fe-4S] cluster → [4Fe-4S] iron-sulfur cluster + IscU scaffold protein | cytosol | - | WP_035057397.1 and WP_035057400.1 | -
LIPOS: Lipoate synthase | [4Fe-4S] iron-sulfur cluster + 2 S-Adenosyl-L-methionine + H+ + NAD+ + Octanoate (protein bound) → [2Fe-2S] iron-sulfur cluster + 2 5'-Deoxyadenosine + 2 Fe2+ + Lipoate (protein bound) + 2 L-Methionine + NADH | cytosol | - | WP_051710643.1 | -
BTS5: Biotin synthase | [2Fe-2S] iron-sulfur cluster + S-Adenosyl-L-methionine + Dethiobiotin → [2Fe-1S] desulfurated iron-sulfur cluster + Biotin + 5'-Deoxyadenosine + H+ + L-Methionine | cytosol | - | WP_035055215.1 | -
BTS3r: Biotin synthase | Dethiobiotin + 2 Sulfur ⇌ Biotin + Hydrogen sulfide | cytosol | 2.8.1.6 | - | -
5DOAN: 5'-deoxyadenosine nuclosidase | 5'-Deoxyadenosine + H2O → 5'-deoxyribose + Adenine | cytosol | - | - | -
FCLT: Ferrochelatase | Fe2+ + Protoporphyrin → 2 H+ + Protoheme | cytosol | 4.99.1.1 | WP_035056885.1 | -
SHCHF: Sirohydrochlorin ferrochelatase | Fe2+ + Sirohydrochlorin → 3 H+ + Siroheme | cytosol | 4.99.1.4 | WP_035051818.1 | -
I2FE2ST: ISC [2Fe-2S] Transfer | 4 H+ + IscU with bound [2Fe-2S] cluster → [2Fe-2S] iron-sulfur cluster + IscU scaffold protein | cytosol | - | WP_035057397.1 and WP_035057400.1 | -
MOADSUx: MoaD sulfuration (nadh, assumed) | IscS with bound sulfur + MoaD Protein with bound AMP + NADH → AMP + IscS sulfur acceptor protein + MoaD Protein with thiocarboxylate + NAD+ | cytosol | - | WP_035053587.1 and WP_035057394.1 | -
MPTS: Molybdopterin synthase | Cyclic pyranopterin monophosphate + Cu2+ + 2 MoaD Protein with thiocarboxylate → 5 H+ + 2 MoaD Protein with carboxylate + Molybdopterin | cytosol | - | WP_035053587.1 and WP_035059096.1 | -
MPTSS: Molybdopterin synthase sulfurylase | ATP + H+ + MoaD Protein with carboxylate → MoaD Protein with bound AMP + Diphosphate | cytosol | - | WP_035060006.1 | -
MPTAT: Molybdopterin adenylyltransferase | ATP + H+ + Molybdopterin → Adenylated molybdopterin + Diphosphate | cytosol | 2.7.7.75 | WP_084186728.1 | -
BMOCOS: Bis-molybdenum cofactor synthase | Molybdenum cofactor + Adenylated molybdopterin → AMP + Bis-molybdenum cofactor + Cu2+ | cytosol | - | WP_035059072.1 | -
BMOGDS1: Bis-molybdopterin guanine dinucleotide synthase (single GDP) | Bis-molybdenum cofactor + GTP + H+ → Bis-molybdopterin mono-guanine dinucleotide + Diphosphate | cytosol | - | WP_035059075.1 or WP_084187292.1 or (WP_035059075.1 and WP_084187292.1) | -
BMOGDS2: Bis-molybdopterin guanine dinucleotide synthase | Bis-molybdopterin mono-guanine dinucleotide + GTP + H+ → Bis-molybdopterin guanine dinucleotide + Diphosphate | cytosol | - | WP_035059075.1 or WP_084187292.1 or (WP_035059075.1 and WP_084187292.1) | -
MOCOS: Molybdenum cofactor synthase | 2 H+ + Molybdate + Adenylated molybdopterin → AMP + Cu2+ + H2O + Molybdenum cofactor | cytosol | - | WP_035059072.1 | -
GLUCYS: Gamma-glutamylcysteine synthetase | ATP + L-Cysteine + L-Glutamate → ADP + Gamma-L-Glutamyl-L-cysteine + H+ + Phosphate | cytosol | 6.3.2.2 | - | -
GTHS: Glutathione synthetase | ATP + Gamma-L-Glutamyl-L-cysteine + Glycine → ADP + Reduced glutathione + H+ + Phosphate | cytosol | 6.3.2.3 | WP_035055798.1 | -
GTHOr: Glutathione oxidoreductase | Oxidized glutathione + H+ + NADPH ⇌ 2 Reduced glutathione + NADP+ | cytosol | 1.8.1.7 | WP_035052250.1 | -
GLUTRS: Glutamyl-tRNA synthetase | ATP + L-Glutamate + TRNA (Glu) → AMP + L-Glutamyl-tRNA(Glu) + Diphosphate | cytosol | 6.1.1.24 | WP_035056116.1 | -
GLUTRR: Glutamyl-tRNA reductase | L-Glutamyl-tRNA(Glu) + H+ + NADPH → L-Glutamate 1-semialdehyde + NADP+ + TRNA (Glu) | cytosol | 1.2.1.70 | WP_035060282.1 | -
G1SAT: Glutamate-1-semialdehyde aminotransferase | L-Glutamate 1-semialdehyde ⇌ 5-Amino-4-oxopentanoate | cytosol | 5.4.3.8 | WP_035054799.1 | -
PPBNGS: Porphobilinogen synthase | 2 5-Amino-4-oxopentanoate → H+ + 2 H2O + Porphobilinogen | cytosol | 4.2.1.24 | WP_035061549.1 | -
HMBS: Hydroxymethylbilane synthase | H2O + 4 Porphobilinogen → Hydroxymethylbilane + 4 Ammonium | cytosol | 4.3.1.8 | WP_035060409.1 | -
UPP3S: Uroporphyrinogen-III synthase | Hydroxymethylbilane → H2O + Uroporphyrinogen III | cytosol | 4.2.1.75 | WP_035060405.1 | -
UPP3MT: Uroporphyrinogen methyltransferase | 2 S-Adenosyl-L-methionine + Uroporphyrinogen III → 2 S-Adenosyl-L-homocysteine + Dihydrosirohydrochlorin + H+ | cytosol | 2.1.1.107 | WP_035051818.1 or WP_035059100.1 or WP_035060402.1 | -
SHCHD2: Sirohydrochlorin dehydrogenase (NAD) | Dihydrosirohydrochlorin + NAD+ → H+ + NADH + Sirohydrochlorin | cytosol | 1.3.1.76 | WP_035051818.1 | -
UPPDC1: Uroporphyrinogen decarboxylase (uroporphyrinogen III) | 4 H+ + Uroporphyrinogen III → 4 CO2 + Coproporphyrinogen III | cytosol | 4.1.1.37 | WP_035053269.1 | -
CPPPGO: Coproporphyrinogen oxidase (O2 required) | Coproporphyrinogen III + 2 H+ + O2 → 2 CO2 + 2 H2O + Protoporphyrinogen IX | cytosol | 1.3.3.3 | WP_035059414.1 | -
PPPGO: Protoporphyrinogen oxidase (aerobic) | 1.5 O2 + Protoporphyrinogen IX → 3 H2O + Protoporphyrin | cytosol | 1.3.3.4 | WP_035054793.1 or WP_035058068.1 | -
CPPPGO2: Oxygen Independent coproporphyrinogen-III oxidase | 2 S-Adenosyl-L-methionine + Coproporphyrinogen III → 2 CO2 + 2 5'-Deoxyadenosine + 2 L-Methionine + Protoporphyrinogen IX | cytosol | 1.3.99.22 | WP_035054915.1 or WP_035056043.1 | -
OHPBAT: O-Phospho-4-hydroxy-L-threonine:2-oxoglutarate aminotransferase | L-Glutamate + 2-Oxo-3-hydroxy-4-phosphobutanoate ⇌ 2-Oxoglutarate + O-Phospho-4-hydroxy-L-threonine | cytosol | 2.6.1.52 | WP_035056842.1 | -
AMMQLT8: S-adenosylmethione:2-demthylmenaquinole methyltransferase (menaquinone 8) | 2-Demethylmenaquinol 8 + S-Adenosyl-L-methionine → S-Adenosyl-L-homocysteine + H+ + Menaquinol 8 | cytosol | 2.1.1.163 | WP_035059662.1 or WP_084186866.1 | -
AMPMS2: 4-amino-2-methyl-5-phosphomethylpyrimidine synthetase | 5-amino-1-(5-phospho-D-ribosyl)imidazole + H2O + NAD+ → 4-Amino-2-methyl-5-phosphomethylpyrimidine + 2 Formate + 3 H+ + NADH | cytosol | - | WP_035059507.1 | -
PMPK: Phosphomethylpyrimidine kinase | 4-Amino-2-methyl-5-phosphomethylpyrimidine + ATP → 2-Methyl-4-amino-5-hydroxymethylpyrimidine diphosphate + ADP | cytosol | 2.7.4.7 | WP_035054787.1 or WP_035054789.1 | -
2MAHMP: 2-Methyl-4-amino-5-hydroxymethylpyrimidine diphosphatase | 2-Methyl-4-amino-5-hydroxymethylpyrimidine diphosphate + H2O → 4-Amino-2-methyl-5-phosphomethylpyrimidine + H+ + Phosphate | cytosol | - | WP_035052932.1 | -
ASP1DC: Aspartate 1-decarboxylase | L-Aspartate + H+ → Beta-Alanine + CO2 | cytosol | 4.1.1.15 | WP_035059408.1 or WP_051711556.1 | -
PANTS: Pantothenate synthase | Beta-Alanine + ATP + (R)-Pantoate → AMP + H+ + (R)-Pantothenate + Diphosphate | cytosol | 6.3.2.1 | WP_035055855.1 | -
PNTK: Pantothenate kinase | ATP + (R)-Pantothenate → D-4'-Phosphopantothenate + ADP + H+ | cytosol | 2.7.1.33 | WP_035055895.1 | -
PPNCL2: Phosphopantothenate-cysteine ligase | D-4'-Phosphopantothenate + CTP + L-Cysteine → N-((R)-4-Phosphopantothenoyl)-L-cysteine + CMP + H+ + Diphosphate | cytosol | 6.3.2.5 | WP_035051889.1 | -
PPCDC: Phosphopantothenoylcysteine decarboxylase | N-((R)-4-Phosphopantothenoyl)-L-cysteine + H+ → CO2 + Pantetheine 4'-phosphate | cytosol | 4.1.1.36 | WP_035051889.1 | -
PTPATi: Pantetheine-phosphate adenylyltransferase | ATP + H+ + Pantetheine 4'-phosphate → Dephospho-CoA + Diphosphate | cytosol | 2.7.7.3 | - | -
DPCOAK: Dephospho-CoA kinase | ATP + Dephospho-CoA → ADP + CoA + H+ | cytosol | 2.7.1.24 | WP_035052892.1 | -
ASPO3: L-aspartate oxidase | L-Aspartate + Ubiquinone-8 → H+ + Iminoaspartate + Ubiquinol-8 | cytosol | - | WP_035051469.1 | -
ASPO5: L-aspartate oxidase | L-Aspartate + Fumarate → H+ + Iminoaspartate + Succinate | cytosol | 1.5.99 | WP_035051469.1 | -
ASPO6: L-aspartate oxidase | L-Aspartate + O2 → H+ + Hydrogen peroxide + Iminoaspartate | cytosol | 1.4.3.16 | WP_035051469.1 | -
BTS2: Biotin synthase (ala-L producing) | L-Cysteine + Dethiobiotin → L-Alanine + Biotin + 2 H+ | cytosol | - | WP_035055215.1 | -
BTS4: Biotin synthase | S-Adenosyl-L-methionine + Dethiobiotin + Sulfur → Biotin + 5'-Deoxyadenosine + H+ + L-Methionine | cytosol | 2.8.1.6 | WP_035055215.1 | -
CHRPL: Chorismate pyruvate lyase | Chorismate → 4-Hydroxybenzoate + Pyruvate | cytosol | 4.1.3.40 | WP_051710971.1 | -
CPMPS: Cyclic pyranopterin monophosphate synthase | GTP + H2O → Cyclic pyranopterin monophosphate + Diphosphate | cytosol | 4.1.99.18 | WP_035059094.1 and WP_084187186.1 | -
DB4PS: 3,4-Dihydroxy-2-butanone-4-phosphate synthase | D-Ribulose 5-phosphate → 3,4-dihydroxy-2-butanone 4-phosphate + Formate + H+ | cytosol | 4.1.99.12 | WP_035052348.1 or WP_084187029.1 | -
RBFSa: Riboflavin synthase | 4-(1-D-Ribitylamino)-5-aminouracil + 3,4-dihydroxy-2-butanone 4-phosphate → 6,7-Dimethyl-8-(1-D-ribityl)lumazine + 2 H2O + Phosphate | cytosol | 2.5.1.78 | WP_035051540.1 | -
RBFSb: Riboflavin synthase | 2 6,7-Dimethyl-8-(1-D-ribityl)lumazine → 4-(1-D-Ribitylamino)-5-aminouracil + Riboflavin | cytosol | 2.5.1.9 | WP_035051538.1 | -
RBFK: Riboflavin kinase | ATP + Riboflavin → ADP + FMN + H+ | cytosol | 2.7.1.26 | WP_035057199.1 | -
FMNAT: FMN adenylyltransferase | ATP + FMN + H+ → FAD + Diphosphate | cytosol | 2.7.7.2 | WP_035057199.1 | -
FMNRx: FMN reductase | FMN + H+ + NADH → Reduced FMN + NAD+ | cytosol | 1.5.1.42 | WP_035059400.1 or WP_084187388.1 | -
FMNRx2: FMN reductase | FMN + H+ + NADPH → Reduced FMN + NADP+ | cytosol | 1.5.1.39 | WP_035061373.1 or WP_084187388.1 | -
DHNCOAS: 1,4-dihydroxy-2-napthoyl-CoA synthase | H+ + O-Succinylbenzoyl-CoA → 1,4-dihydroxy-2-napthoyl-CoA + H2O | cytosol | - | - | -
DHNCOAT: 1,4-dihydroxy-2-napthoyl-CoA thioesterase | 1,4-dihydroxy-2-napthoyl-CoA + H2O → CoA + 1,4-Dihydroxy-2-naphthoate + H+ | cytosol | - | WP_035053022.1 | -
DXYLK: 1-Deoxy-D-xylulose kinase | ATP + 1-deoxy-D-xylulose → ADP + 1-deoxy-D-xylulose 5-phosphate + H+ | cytosol | 2.7.1 | WP_035053843.1 | -
E4PD: Erythrose 4-phosphate dehydrogenase | D-Erythrose 4-phosphate + H2O + NAD+ ⇌ 4-Phospho-D-erythronate + 2 H+ + NADH | cytosol | 1.2.1.72 | - | -
PERD: Erythronate 4-phosphate (4per) dehydrogenase | 4-Phospho-D-erythronate + NAD+ ⇌ H+ + NADH + 2-Oxo-3-hydroxy-4-phosphobutanoate | cytosol | 1.1.1.290 | - | -
FADRx: FAD reductase | FAD + H+ + NADH → FADH2 + NAD+ | cytosol | 1.5.1.45 | WP_035060188.1 | -
GDPDPK: GDP diphosphokinase | ATP + GDP → AMP + H+ + Guanosine 3',5'-bis(diphosphate) | cytosol | 2.7.6.5 | WP_035054282.1 or WP_035055860.1 | -
PPGPPDP: Guanosine-3',5'-bis(diphosphate) 3'-diphosphatase | H2O + Guanosine 3',5'-bis(diphosphate) → GDP + Diphosphate | cytosol | 3.1.7.2 | WP_035055860.1 | -
GTHRDHpp: Glutathione hydralase (periplasmic) | Reduced glutathione + H2O → Cys-Gly + L-Glutamate | periplasm | 3.4.19, 3.4.19.13 | WP_035057300.1 | -
GTPCI: GTP cyclohydrolase I | GTP + H2O → 2-Amino-4-hydroxy-6-(erythro-1,2,3-trihydroxypropyl)dihydropteridine triphosphate + Formate + H+ | cytosol | 3.5.4.16 | WP_035059572.1 | -
DNTPPA: Dihydroneopterin triphosphate pyrophosphatase | 2-Amino-4-hydroxy-6-(erythro-1,2,3-trihydroxypropyl)dihydropteridine triphosphate + H2O → Dihydroneopterin monophosphate + H+ + Diphosphate | cytosol | 3.6.1.67 | WP_035051571.1 or WP_035052996.1 or WP_035055930.1 or WP_035056938.1 or WP_035057365.1 or WP_035060187.1 or WP_051709838.1 or WP_051710695.1 | -
DNMPPA: Dihydroneopterin monophosphate dephosphorylase | Dihydroneopterin monophosphate + H2O → Dihydroneopterin + Phosphate | cytosol | 3.6.1.- | WP_035051571.1 or WP_035055930.1 or WP_051709838.1 or WP_051710695.1 | -
DHNPA2r: Dihydroneopterin aldolase reversible | Dihydroneopterin ⇌ 6-hydroxymethyl dihydropterin + Glycolaldehyde | cytosol | 4.1.2.25 | WP_035051842.1 | -
HPPK2: 6-hydroxymethyl-dihydropterin pyrophosphokinase | 6-hydroxymethyl dihydropterin + ATP → 6-hydroxymethyl-dihydropterin pyrophosphate + AMP + H+ | cytosol | 2.7.6.3 | WP_035055852.1 | -
GTPCII2: GTP cyclohydrolase II (25drapp) | GTP + 3 H2O → 2,5-Diamino-6-(ribosylamino)-4-(3H)-pyrimidinone 5'-phosphate + Formate + 2 H+ + Diphosphate | cytosol | 3.5.4.25 | WP_035052348.1 | -
DHPPDA2: Diaminohydroxyphosphoribosylaminopryrimidine deaminase (25drapp) | 2,5-Diamino-6-(ribosylamino)-4-(3H)-pyrimidinone 5'-phosphate + H+ + H2O → 5-Amino-6-(5'-phosphoribosylamino)uracil + Ammonium | cytosol | 3.5.4.26 | WP_035051536.1 | -
APRAUR: 5-amino-6-(5-phosphoribosylamino)uracil reductase | 5-Amino-6-(5'-phosphoribosylamino)uracil + H+ + NADPH → 5-Amino-6-(5'-phosphoribitylamino)uracil + NADP+ | cytosol | 1.1.1.193 | WP_035051536.1 | -
PMDPHT: Pyrimidine phosphatase | 5-Amino-6-(5'-phosphoribitylamino)uracil + H2O → 4-(1-D-Ribitylamino)-5-aminouracil + Phosphate | cytosol | 3.1.3.- | WP_084186907.1 | -
GTPDPK: GTP diphosphokinase | ATP + GTP → AMP + Guanosine 3'-diphosphate 5'-triphosphate + H+ | cytosol | 2.7.6.5 | WP_035054282.1 or WP_035058593.1 | -
GDPTPDP: Guanosine 3'-diphosphate 5'-triphosphate 3'-diphosphatase | Guanosine 3'-diphosphate 5'-triphosphate + H2O → GTP + Diphosphate | cytosol | 3.1.7.2 | WP_035055860.1 | -
GTPDPDP: Guanosine-5'-triphosphate,3'-diphosphate diphosphatase | Guanosine 3'-diphosphate 5'-triphosphate + H2O → H+ + Phosphate + Guanosine 3',5'-bis(diphosphate) | cytosol | 3.6.1.40 | WP_051711356.1 | -
HMPK1: Hydroxymethylpyrimidine kinase (ATP) | 4-Amino-5-hydroxymethyl-2-methylpyrimidine + ATP → 4-Amino-2-methyl-5-phosphomethylpyrimidine + ADP + H+ | cytosol | 2.7.1.49 | WP_035054787.1 or WP_035054789.1 | -
ICHORS: Isochorismate synthase | Chorismate ⇌ Isochorismate | cytosol | 5.4.4.2 | - | -
ICHORT: Isochorismatase | H2O + Isochorismate → 2,3-Dihydro-2,3-dihydroxybenzoate + Pyruvate | cytosol | 3.3.2.1 | - | -
DHBD: 2,3-dihydro-2,3-dihydroxybenzoate dehydrogenase | 2,3-Dihydro-2,3-dihydroxybenzoate + NAD+ ⇌ 2,3-Dihydroxybenzoate + H+ + NADH | cytosol | 1.3.1.28 | WP_051709713.1 | -
DHBS: 2,3-dihydroxybenzoate adenylate synthase | 2,3-Dihydroxybenzoate + ATP + H+ → (2,3-Dihydroxybenzoyl)adenylate + Diphosphate | cytosol | 2.7.7.58 | WP_035061634.1 | -
ENTCS_1: Enterochelin synthase | 3 (2,3-Dihydroxybenzoyl)adenylate + 3 L-seryl-AMP → 6 AMP + Enterochelin + 6 H+ | cytosol | - | - | -
LIPOCT: Lipoyl(octanoyl) transferase | H+ + Octanoyl-ACP (n-C8:0ACP) → Acyl carrier protein + Octanoate (protein bound) | cytosol | - | WP_084186992.1 | -
MOHMT: 3-methyl-2-oxobutanoate hydroxymethyltransferase | 3-Methyl-2-oxobutanoate + H2O + 5,10-Methylenetetrahydrofolate → 2-Dehydropantoate + 5,6,7,8-Tetrahydrofolate | cytosol | 2.1.2.11 | WP_035055853.1 | -
DPR: 2-dehydropantoate 2-reductase | 2-Dehydropantoate + H+ + NADPH → NADP+ + (R)-Pantoate | cytosol | 1.1.1.169 | - | -
NADDP: NAD diphosphatase | H2O + NAD+ → AMP + 2 H+ + NMN | cytosol | 3.6.1.9 | WP_035054326.1 or WP_051710375.1 | -
NMNAT: Nicotinamide-nucleotide adenylyltransferase | ATP + H+ + NMN → NAD+ + Diphosphate | cytosol | 2.7.7.18 | WP_035053057.1 or WP_035059787.1 or WP_035061593.1 | -
NADK: NAD kinase | ATP + NAD+ → ADP + H+ + NADP+ | cytosol | 2.7.1.23 | WP_035056714.1 | -
NADN: NAD nucleosidase | H2O + NAD+ → ADPribose + H+ + Nicotinamide | cytosol | 3.5.1.- | - | -
NNAM: Nicotinamidase | H2O + Nicotinamide → Nicotinate + Ammonium | cytosol | 3.5.1.19 | WP_035054598.1 or WP_035059791.1 | -
NAMNPP: Nicotinic acid mononucleotide pyrophosphorylase | ATP + H2O + Nicotinate + 5-Phospho-alpha-D-ribose 1-diphosphate → ADP + Nicotinate D-ribonucleotide + Phosphate + Diphosphate | cytosol | 6.3.4.21 | WP_035059793.1 | -
NADS1: NAD synthase (nh3) | ATP + Deamino-NAD+ + Ammonium → AMP + H+ + NAD+ + Diphosphate | cytosol | 6.3.1.5 | WP_035056326.1 | -
RNMK: Ribosylnicotinamide kinase | ATP + N Ribosylnicotinamide C11H15N2O5 → ADP + H+ + NMN | cytosol | 2.7.1.22 | WP_035059787.1 | -
SERASr: (L-seryl)adenylate synthase | ATP + H+ + L-Serine ⇌ Diphosphate + L-seryl-AMP | cytosol | - | WP_051710785.1 or WP_084187529.1 | -
TYRL: Tyrosine lyase | S-Adenosyl-L-methionine + NADPH + L-Tyrosine → P-Cresol + 5'-Deoxyadenosine + Dehydroglycine + H+ + L-Methionine + NADP+ | cytosol | 4.1.99.19 | WP_035055858.1 | -